Protoheme biosynthesis in Pedobacter lusitanus

Class: Porphyrin-containing compound metabolism. Proteins placed by automatic annotation (unreviewed entries).

Sub-pathway: protoheme from protoporphyrin-IX
Step 1 of 1: protoporphyrin ferrochelatase (EC 4.98.1.1); coproporphyrin ferrochelatase (EC 4.99.1.9). Genes: hemH (TH53_12435, A0A0D0F5P8)
  heme b + 2 H(+) = protoporphyrin IX + Fe(2+) [RHEA:22584]
  Fe-coproporphyrin III + 2 H(+) = coproporphyrin III + Fe(2+) [RHEA:49572]
